Peptidoglycan biosynthesis in Amaricoccus solimangrovi

Class: Cell wall biogenesis. Proteins placed by automatic annotation (unreviewed entries).

Member: D-alanine--D-alanine ligase (EC 6.3.2.4). Genes: ddl (FJM51_12335, A0A501WSB7)
  2 D-alanine + ATP = D-alanyl-D-alanine + ADP + phosphate + H(+) [RHEA:11224]
Member: UDP-N-acetylmuramate dehydrogenase (EC 1.3.1.98). Genes: murB (FJM51_12330, A0A501WW99)
  UDP-N-acetyl-alpha-D-muramate + NADP(+) = UDP-N-acetyl-3-O-(1-carboxyvinyl)-alpha-D-glucosamine + NADPH + H(+) [RHEA:12248]
Member: glutamate racemase (EC 5.1.1.3). Genes: murI (FJM51_15030, A0A501WHS1)
  L-glutamate = D-glutamate [RHEA:12813]
Member: UDP-N-acetylmuramoyl-L-alanine--D-glutamate ligase (EC 6.3.2.9). Genes: murD (FJM51_12080, A0A501WQ90)
  UDP-N-acetyl-alpha-D-muramoyl-L-alanine + D-glutamate + ATP = UDP-N-acetyl-alpha-D-muramoyl-L-alanyl-D-glutamate + ADP + phosphate + H(+) [RHEA:16429]
Member: UDP-N-acetylglucosamine 1-carboxyvinyltransferase (EC 2.5.1.7). Genes: murA (FJM51_10560, A0A501WPB4)
  phosphoenolpyruvate + UDP-N-acetyl-alpha-D-glucosamine = UDP-N-acetyl-3-O-(1-carboxyvinyl)-alpha-D-glucosamine + phosphate [RHEA:18681]
Member: UDP-N-acetylmuramate--L-alanine ligase (EC 6.3.2.8). Genes: murC (FJM51_12325, A0A501WPB0)
  UDP-N-acetyl-alpha-D-muramate + L-alanine + ATP = UDP-N-acetyl-alpha-D-muramoyl-L-alanine + ADP + phosphate + H(+) [RHEA:23372]
Member: UDP-N-acetylmuramoyl-L-alanyl-D-glutamate--2,6-diaminopimelate ligase (EC 6.3.2.13). Genes: murE (FJM51_12065, A0A501WTA1)
  UDP-N-acetyl-alpha-D-muramoyl-L-alanyl-D-glutamate + meso-2,6-diaminopimelate + ATP = UDP-N-acetyl-alpha-D-muramoyl-L-alanyl-gamma-D-glutamyl-meso-2,6-diaminopimelate + ADP + phosphate + H(+) [RHEA:23676]
Member: peptidoglycan glycosyltransferase (EC 2.4.99.28). Genes: FJM51_21720 (A0A501WB27), FJM51_15155 (A0A501WLE3), mtgA (FJM51_05430, A0A501WW11), rodA (FJM51_00630, A0A501WYC7)
  [GlcNAc-(1->4)-Mur2Ac(oyl-L-Ala-gamma-D-Glu-L-Lys-D-Ala-D-Ala)](n)-di-trans,octa-cis-undecaprenyl diphosphate + beta-D-GlcNAc-(1->4)-Mur2Ac(oyl-L-Ala-gamma-D-Glu-L-Lys-D-Ala-D-Ala)-di-trans,octa-cis-undecaprenyl diphosphate = [GlcNAc-(1->4)-Mur2Ac(oyl-L-Ala-gamma-D-Glu-L-Lys-D-Ala-D-Ala)](n+1)-di-trans,octa-cis-undecaprenyl diphosphate + di-trans,octa-cis-undecaprenyl diphosphate + H(+) [RHEA:23708]
Member: UDP-N-acetylmuramoyl-tripeptide--D-alanyl-D-alanine ligase (EC 6.3.2.10). Genes: murF (FJM51_12070, A0A501WMI1)
  D-alanyl-D-alanine + UDP-N-acetyl-alpha-D-muramoyl-L-alanyl-gamma-D-glutamyl-meso-2,6-diaminopimelate + ATP = UDP-N-acetyl-alpha-D-muramoyl-L-alanyl-gamma-D-glutamyl-meso-2,6-diaminopimeloyl-D-alanyl-D-alanine + ADP + phosphate + H(+) [RHEA:28374]
Member: phospho-N-acetylmuramoyl-pentapeptide-transferase (EC 2.7.8.13). Genes: mraY (FJM51_12075, A0A501WM29)
  UDP-N-acetyl-alpha-D-muramoyl-L-alanyl-gamma-D-glutamyl-meso-2,6-diaminopimeloyl-D-alanyl-D-alanine + di-trans,octa-cis-undecaprenyl phosphate = di-trans,octa-cis-undecaprenyl diphospho-N-acetyl-alpha-D-muramoyl-L-alanyl-D-glutamyl-meso-2,6-diaminopimeloyl-D-alanyl-D-alanine + UMP [RHEA:28386]
Member: undecaprenyldiphospho-muramoylpentapeptide beta-N-acetylglucosaminyltransferase (EC 2.4.1.227). Genes: murG (FJM51_12320, A0A501WK80)
  di-trans,octa-cis-undecaprenyl diphospho-N-acetyl-alpha-D-muramoyl-L-alanyl-D-glutamyl-meso-2,6-diaminopimeloyl-D-alanyl-D-alanine + UDP-N-acetyl-alpha-D-glucosamine = di-trans,octa-cis-undecaprenyl diphospho-[N-acetyl-alpha-D-glucosaminyl-(1->4)]-N-acetyl-alpha-D-muramoyl-L-alanyl-D-glutamyl-meso-2,6-diaminopimeloyl-D-alanyl-D-alanine + UDP + H(+) [RHEA:31227]
Other members. Genes: murJ (FJM51_13270, A0A501WKP8), FJM51_08640 (A0A501WQW3), FJM51_06475 (A0A501WRT4), FJM51_09450 (A0A501WTL4), FJM51_05495 (A0A501WV57), FJM51_02535 (A0A501WXE9), FJM51_05465 (A0A501WYK5), FJM51_07260 (A0A501WZ22)
